Organism: Oropetium thomaeum
Source: MapMan bin assignment (PLAZA 5.0)

Genes assigned to this bin (1):
- Ot_Chr3_g09939

MapMan bin: RNA biosynthesis > organelle machinery > RNA polymerase activities > plastid-encoded RNA polymerase (PEP) complex > regulatory co-factor components > component TAC9
Identifier: 15.6.1.2.3.3
Parent bin: RNA biosynthesis > organelle machinery > RNA polymerase activities > plastid-encoded RNA polymerase (PEP) complex > regulatory co-factor components
